Chorismate biosynthesis in Pandoraea communis

Class: Metabolic intermediate biosynthesis. Proteins placed by automatic annotation (unreviewed entries).

Sub-pathway: chorismate from D-erythrose 4-phosphate and phosphoenolpyruvate
Step 1 of 7: 3-deoxy-7-phosphoheptulonate synthase (EC 2.5.1.54). Genes: PCO31111_01703 (A0A5E4U311)
  D-erythrose 4-phosphate + phosphoenolpyruvate + H2O = 7-phospho-2-dehydro-3-deoxy-D-arabino-heptonate + phosphate [RHEA:14717]
Step 2 of 7: 3-dehydroquinate synthase (EC 4.2.3.4). Genes: aroB (PCO31111_04092, A0A5E4XT58)
  7-phospho-2-dehydro-3-deoxy-D-arabino-heptonate = 3-dehydroquinate + phosphate [RHEA:21968]
Step 3 of 7: 3-dehydroquinate dehydratase (EC 4.2.1.10). Genes: aroQ (PCO31111_03116, A0A5E4W7T1)
  3-dehydroquinate = 3-dehydroshikimate + H2O [RHEA:21096]
Step 4 of 7: shikimate dehydrogenase (NADP(+)) (EC 1.1.1.25). Genes: aroE (PCO31111_03108, A0A5E4W5K2)
  shikimate + NADP(+) = 3-dehydroshikimate + NADPH + H(+) [RHEA:17737]
Step 5 of 7: shikimate kinase (EC 2.7.1.71). Genes: aroK (PCO31111_02768, A0A5E4VLX3), aroK (PCO31111_03385, A0A5E4WLG1), aroK (PCO31111_04093, A0A5E4XTA1)
  shikimate + ATP = 3-phosphoshikimate + ADP + H(+) [RHEA:13121]
Step 6 of 7: 3-phosphoshikimate 1-carboxyvinyltransferase (EC 2.5.1.19). Genes: aroA (PCO31111_04657, A0A5E4YMC9)
  3-phosphoshikimate + phosphoenolpyruvate = 5-O-(1-carboxyvinyl)-3-phosphoshikimate + phosphate [RHEA:21256]
Step 7 of 7: chorismate synthase (EC 4.2.3.5). Genes: aroC (PCO31111_00923, A0A5E4SSN5)
  5-O-(1-carboxyvinyl)-3-phosphoshikimate = chorismate + phosphate [RHEA:21020]
